A KEGG organism pathway
Organism: Aneurinibacillus uraniidurans (Prokaryotes > Bacteria > Bacilli > Aneurinibacillus)
Projected from a reference pathway through KEGG orthologs, so not all of it need apply to this organism.
Only part of this genome's gene assignments is listed here.

Reaction sequence 1 (genes listed for only part of it)
1. Pyruvate => (S)-2-Acetolactate. (S)-2-Acetolactate + CO2 <=> 2 Pyruvate (R00226, EC 2.2.1.6). Catalysed by acetolactate synthase I/II/III large subunit: ilvB (PO771_03400), PO771_04380; acetolactate synthase I/III small subunit: ilvN (PO771_03405).
2. (S)-2-Acetolactate <=> 3-Hydroxy-3-methyl-2-oxobutanoic acid (R05071, EC 1.1.1.86). Catalysed by ketol-acid reductoisomerase: ilvC (PO771_03410).
3. 3-Hydroxy-3-methyl-2-oxobutanoic acid <=> (R)-2,3-Dihydroxy-3-methylbutanoate. (R)-2,3-Dihydroxy-3-methylbutanoate + NADP+ <=> 3-Hydroxy-3-methyl-2-oxobutanoic acid + NADPH + H+ (R04440, EC 1.1.1.86). Catalysed by ketol-acid reductoisomerase: ilvC.
Alternative to steps 2-3: (S)-2-Acetolactate => (R)-2,3-Dihydroxy-3-methylbutanoate. (R)-2,3-Dihydroxy-3-methylbutanoate + NADP+ <=> (S)-2-Acetolactate + NADPH + H+ (R04439, EC 1.1.1.86). Catalysed by ketol-acid reductoisomerase: ilvC.
4. (R)-2,3-Dihydroxy-3-methylbutanoate => 3-Methyl-2-oxobutanoic acid. (R)-2,3-Dihydroxy-3-methylbutanoate <=> 3-Methyl-2-oxobutanoic acid + H2O (R04441, EC 4.2.1.9). Catalysed by dihydroxy-acid dehydratase: ilvD (PO771_14835).
5. 3-Methyl-2-oxobutanoic acid => L-Valine. Reaction R01214.
6. New starting compound: 2-Oxobutanoate => (S)-2-Aceto-2-hydroxybutanoate. Pyruvate + 2-Oxobutanoate <=> (S)-2-Aceto-2-hydroxybutanoate + CO2 (R08648, EC 2.2.1.6). Catalysed by acetolactate synthase I/II/III large subunit: ilvB, PO771_04380; acetolactate synthase I/III small subunit: ilvN.
7. (S)-2-Aceto-2-hydroxybutanoate <=> (R)-3-Hydroxy-3-methyl-2-oxopentanoate (R05069, EC 1.1.1.86). Catalysed by ketol-acid reductoisomerase: ilvC.
8. (R)-3-Hydroxy-3-methyl-2-oxopentanoate <=> (R)-2,3-Dihydroxy-3-methylpentanoate. (R)-2,3-Dihydroxy-3-methylpentanoate + NADP+ <=> (R)-3-Hydroxy-3-methyl-2-oxopentanoate + NADPH + H+ (R05068, EC 1.1.1.86). Catalysed by ketol-acid reductoisomerase: ilvC.
9. (R)-2,3-Dihydroxy-3-methylpentanoate => (S)-3-Methyl-2-oxopentanoic acid. (R)-2,3-Dihydroxy-3-methylpentanoate <=> (S)-3-Methyl-2-oxopentanoic acid + H2O (R05070, EC 4.2.1.9). Catalysed by dihydroxy-acid dehydratase: ilvD.
10. (S)-3-Methyl-2-oxopentanoic acid => L-Isoleucine. Reaction R02199.

Reaction sequence 2 (genes listed for only part of it)
1. 3-Methyl-2-oxobutanoic acid + Acetyl-CoA => alpha-Isopropylmalate. Reaction R01213.
2. alpha-Isopropylmalate <=> (2R,3S)-3-Isopropylmalate. alpha-Isopropylmalate <=> 2-Isopropylmaleate + H2O (R03968, EC 4.2.1.33). Catalysed by 3-isopropylmalate/(R)-2-methylmalate dehydratase large subunit: leuC (PO771_08405); 3-isopropylmalate/(R)-2-methylmalate dehydratase small subunit: leuD (PO771_08400). Then: (2R,3S)-3-Isopropylmalate <=> 2-Isopropylmaleate + H2O (R04001, EC 4.2.1.33). Catalysed by 3-isopropylmalate/(R)-2-methylmalate dehydratase large subunit: leuC; 3-isopropylmalate/(R)-2-methylmalate dehydratase small subunit: leuD.
3. (2R,3S)-3-Isopropylmalate => 4-Methyl-2-oxopentanoate. (2R,3S)-3-Isopropylmalate + NAD+ <=> (2S)-2-Isopropyl-3-oxosuccinate + NADH + H+ (R04426, EC 1.1.1.85). Catalysed by 3-isopropylmalate dehydrogenase: leuB (PO771_03420). Then: 4-Methyl-2-oxopentanoate + CO2 <=> (2S)-2-Isopropyl-3-oxosuccinate (R01652). Non-enzymatic.

Reaction sequence 3 (genes listed for only part of it)
1. Pyruvate => (R)-2-Methylmalate. Reaction R07399.
2. (R)-2-Methylmalate => 2-Methylmaleate. (R)-2-Methylmalate <=> 2-Methylmaleate + H2O (R03896, EC 4.2.1.35). Catalysed by 3-isopropylmalate/(R)-2-methylmalate dehydratase large subunit: leuC; 3-isopropylmalate/(R)-2-methylmalate dehydratase small subunit: leuD.
3. 2-Methylmaleate => D-erythro-3-Methylmalate. 2-Methylmaleate + H2O <=> D-erythro-3-Methylmalate (R03898, EC 4.2.1.35). Catalysed by 3-isopropylmalate/(R)-2-methylmalate dehydratase large subunit: leuC; 3-isopropylmalate/(R)-2-methylmalate dehydratase small subunit: leuD.
4. D-erythro-3-Methylmalate => 2-Oxobutanoate. 2-Oxobutanoate + CO2 + NADH + H+ <=> D-erythro-3-Methylmalate + NAD+ (R00994, EC 1.1.1.85). Catalysed by 3-isopropylmalate dehydrogenase: leuB.

Further reactions
L-Threonine => 2-Oxobutanoate. L-Threonine <=> 2-Oxobutanoate + Ammonia (R00996, EC 4.3.1.19). Catalysed by threonine dehydratase: ilvA (PO771_08705), ilvA (PO771_17890).
3-Methyl-2-oxobutanoic acid => L-Valine. L-Valine + H2O + NAD+ <=> 3-Methyl-2-oxobutanoic acid + Ammonia + NADH + H+ (R01434, EC 1.4.1.9). Catalysed by leucine dehydrogenase: bcd (PO771_13520).
(S)-3-Methyl-2-oxopentanoic acid => L-Isoleucine. L-Isoleucine + NAD+ + H2O <=> (S)-3-Methyl-2-oxopentanoic acid + Ammonia + NADH + H+ (R02196, EC 1.4.1.9). Catalysed by leucine dehydrogenase: bcd.
L-Leucine <=> 4-Methyl-2-oxopentanoate. L-Leucine + H2O + NAD+ <=> 4-Methyl-2-oxopentanoate + Ammonia + NADH + H+ (R01088, EC 1.4.1.9). Catalysed by leucine dehydrogenase: bcd.

The pathway described above: Valine, leucine and isoleucine biosynthesis - Aneurinibacillus uraniidurans
KEGG pathway aud00290
Class: Metabolism > Amino acid metabolism

Modules complete in this genome
Valine/isoleucine biosynthesis, pyruvate => valine / 2-oxobutanoate => isoleucine (M00019)
Isoleucine biosynthesis, threonine => 2-oxobutanoate => isoleucine (M00570)
Leucine biosynthesis, 2-oxoisovalerate => 2-oxoisocaproate (M00432)
